One subsystem of AGORA2 Parabacteroides distasonis ERR1022462, a genome-scale metabolic model of Parabacteroides distasonis ERR1022462, version 2.01: 20 reactions and 6 genes.
Reactions are grouped by the subsystem they have in other AGORA2 strains.

reaction | equation | compartment | EC | gene rule | PMID
S-adenosylmethione:2-demthylmenaquinone methyltransferase (menaquinone 8) | 2-Demethylmenaquinone 8 + S-Adenosyl-L-methionine -> S-Adenosyl-L-homocysteine + H+ + Menaquinone 8 | cytoplasm | - | ERR1022462.contigs.RAST.CDS.1262 | -
2-heptaprenyl-1,4-naphthoquinone methyltransferase (EC 2.1.1.163) | S-Adenosyl-L-methionine + Demethylphylloquinone <-> S-Adenosyl-L-homocysteine + H+ + phylloquinone | cytoplasm | 2.1.1.- | ERR1022462.contigs.RAST.CDS.1262 | -
Chorismate pyruvate lyase | chorismate -> 4-hydroxybenzoate + Pyruvate | cytoplasm | 4.1.3.40 | - | -
Hydroxybenzoate octaprenyltransferase | 4-hydroxybenzoate + all-trans-Octaprenyl diphosphate -> 3-Octaprenyl-4-hydroxybenzoate + Diphosphate | cytoplasm | 2.5.1.39 | - | -
Octaprenyl-hydroxybenzoate decarboxylase | 3-Octaprenyl-4-hydroxybenzoate + H+ -> 2-Octaprenylphenol + CO2 | cytoplasm | 4.1.1.- | - | -
2-Octaprenylphenol hydroxylase (anaerobic) | 2-Octaprenylphenol + 2 ATP + 3 H2O + NAD+ -> 2-Octaprenyl-6-hydroxyphenol + 2 ADP + 3 H+ + NADH + 2 phosphate | cytoplasm | - | - | -
2-octaprenyl-6-hydroxyphenol methylase | 2-Octaprenyl-6-hydroxyphenol + S-Adenosyl-L-methionine -> 2-Octaprenyl-6-methoxyphenol + S-Adenosyl-L-homocysteine + H+ | cytoplasm | 2.1.1.222, 2.1.1.64 | - | -
2-octaprenyl-6-methoxyphenol hydroxylase (anaerobic) | 2-Octaprenyl-6-methoxyphenol + 2 ATP + 3 H2O + NAD+ -> 2-Octaprenyl-6-methoxy-1,4-benzoquinol + 2 ADP + 3 H+ + NADH + 2 phosphate | cytoplasm | 1.14.13.- | - | -
2-Octaprenyl-6-methoxy-benzoquinol methylase | 2-Octaprenyl-6-methoxy-1,4-benzoquinol + S-Adenosyl-L-methionine -> 2-Octaprenyl-3-methyl-6-methoxy- 1,4-benzoquinol + S-Adenosyl-L-homocysteine + H+ | cytoplasm | 2.1.1.201 | - | -
2-Octaprenyl-3-methyl-6-methoxy-1,4-benzoquinol hydroxylase (anaerobic) | 2-Octaprenyl-3-methyl-6-methoxy- 1,4-benzoquinol + 2 ATP + 3 H2O + NAD+ -> 2-Octaprenyl-3-methyl-5-hydroxy-6-methoxy-1,4-benzoquinol + 2 ADP + 3 H+ + NADH + 2 phosphate | cytoplasm | 1.14.13.- | - | -
3-Dimethylubiquinonol 3-methyltransferase | 2-Octaprenyl-3-methyl-5-hydroxy-6-methoxy-1,4-benzoquinol + S-Adenosyl-L-methionine -> S-Adenosyl-L-homocysteine + H+ + Ubiquinol-8 | cytoplasm | 2.1.1.64 | - | -
isochorismate synthase | chorismate <-> Isochorismate | cytoplasm | 5.4.99.6 | ERR1022462.contigs.RAST.CDS.3989 or ERR1022462.contigs.RAST.CDS.3989 | -
2-succinyl-5-enolpyruvyl-6-hydroxy-3-cyclohexene-1-carboxylic-acid synthase | 2-Oxoglutarate + H+ + Isochorismate -> 2-Succinyl-5-enolpyruvyl-6-hydroxy-3-cyclohexene-1-carboxylate + CO2 | cytoplasm | 2.2.1.9 | ERR1022462.contigs.RAST.CDS.3990 | -
2-succinyl-6-hydroxy-2,4-cyclohexadiene-1-carboxylate synthase | 2-Succinyl-5-enolpyruvyl-6-hydroxy-3-cyclohexene-1-carboxylate -> 2-Succinyl-6-hydroxy-2,4-cyclohexadiene-1-carboxylate + Pyruvate | cytoplasm | 4.2.99.20 | - | -
O-succinylbenzoate-CoA synthase | 2-Succinyl-6-hydroxy-2,4-cyclohexadiene-1-carboxylate -> H2O + o-Succinylbenzoate | cytoplasm | 4.2.1.- | ERR1022462.contigs.RAST.CDS.3992 | -
o-succinylbenzoate-CoA ligase | ATP + CoA + o-Succinylbenzoate -> AMP + Diphosphate + O-Succinylbenzoyl-CoA | cytoplasm | 6.2.1.26 | ERR1022462.contigs.RAST.CDS.3993 | -
1,4-dihydroxy-2-naphthoyl-CoA synthase | H+ + O-Succinylbenzoyl-CoA -> 1,4-Dihydroxy-2-naphthoyl-CoA + H2O | cytoplasm | - | ERR1022462.contigs.RAST.CDS.3991 | -
naphthoate synthase | O-Succinylbenzoyl-CoA -> CoA + 1,4-Dihydroxy-2-naphthoate | cytoplasm | 4.1.3.36 | ERR1022462.contigs.RAST.CDS.3991 | -
1,4-dihydroxy-2-naphthoate octaprenyltransferase | 1,4-Dihydroxy-2-naphthoate + H+ + all-trans-Octaprenyl diphosphate -> 2-Demethylmenaquinol 8 + CO2 + Diphosphate | cytoplasm | 2.5.1.74 | - | -
S-adenosylmethione:2-demthylmenaquinole methyltransferase (menaquinone 8) | 2-Demethylmenaquinol 8 + S-Adenosyl-L-methionine -> S-Adenosyl-L-homocysteine + H+ + Menaquinol 8 | cytoplasm | 2.1.1.163 | - | -

Genes: ERR1022462.contigs.RAST.CDS.1262, ERR1022462.contigs.RAST.CDS.3991, ERR1022462.contigs.RAST.CDS.3989, ERR1022462.contigs.RAST.CDS.3990, ERR1022462.contigs.RAST.CDS.3993, ERR1022462.contigs.RAST.CDS.3992

Subsystem: Ubiquinone and other terpenoid-quinone biosynthesis